Organism: Marchantia polymorpha
Source: MapMan bin assignment (PLAZA 5.0)

Genes assigned to this bin (1):
- Mapoly0029s0028

MapMan bin: RNA biosynthesis > RNA polymerase II-dependent transcription > transcription co-activation > SAGA complex > HAT histone acetyltransferase module > component ADA2
Identifier: 15.3.4.3.1.2
Parent bin: RNA biosynthesis > RNA polymerase II-dependent transcription > transcription co-activation > SAGA complex > HAT histone acetyltransferase module
